Metabolic network rhea_HYPBU of Hyperthermus butylicus (strain DSM 5456 / JCM 9403 / PLM1-5): one group of reactions.

- glutaminase: L-glutamine + H2O <=> NH4(+) + L-glutamate [generic compartment 1]. Genes: pdxT
- dCTP deaminase: H(+) + dCTP + H2O <=> dUTP + NH4(+) [generic compartment 1]. Genes: dcd
- GTP cyclohydrolase I: GTP + H2O <=> 7,8-dihydroneopterin 3'-triphosphate + H(+) + formate [generic compartment 1]. Genes: folE

Group: Hydrolases: acting on carbon-nitrogen bonds, other than peptide bonds (EC 3.5)
